L-valine degradation in Lampropedia hyalina DSM 16112

Class: Amino-acid degradation. Proteins placed by automatic annotation (unreviewed entries).

Member: 3-hydroxyisobutyrate dehydrogenase (EC 1.1.1.31). Genes: SAMN02745117_01144 (A0A1M4XWC0)
  3-hydroxy-2-methylpropanoate + NAD(+) = 2-methyl-3-oxopropanoate + NADH + H(+) [RHEA:17681]
